Pathway: Tryptophan metabolism - Microbacterium oleivorans
KEGG pathway moo00380
Organism: Microbacterium oleivorans (Prokaryotes > Bacteria > Actinomycetota > Microbacterium)
Derived from the reference map by orthology, which does not show that the pathway is active here.
Class: Metabolism > Amino acid metabolism

[Reactions]
* 3-Hydroxyanthranilate => Cinnavalininate. 2 3-Hydroxyanthranilate + 4 Oxygen <=> Cinnavalininate + 2 Superoxide + 2 Hydrogen peroxide + 2 H+ (R02670, EC 1.11.1.21). Catalysed by catalase-peroxidase: katG (BWL13_02181).
* (Indol-3-yl)acetamide => Indole-3-acetate. (Indol-3-yl)acetamide + H2O <=> Indole-3-acetate + Ammonia (R03096, EC 3.5.1.4). Catalysed by amidase: atzE (BWL13_00482), nylA (BWL13_01883), gatA_2 (BWL13_01888).
* 2-Oxoadipate => Glutaryl-CoA. 2-Oxoadipate + CoA + NAD+ <=> Glutaryl-CoA + CO2 + NADH + H+ (R01933, EC 1.2.1.-). Catalysed by dihydrolipoyl dehydrogenase: lpdC (BWL13_01020), pdhD (BWL13_01322).
* Glutaryl-CoA => Crotonoyl-CoA. Glutaryl-CoA + Electron-transferring flavoprotein <=> Crotonoyl-CoA + Reduced electron-transferring flavoprotein + CO2 (R02488, EC 1.3.8.6). Catalysed by glutaryl-CoA dehydrogenase: BWL13_02366.
* Crotonoyl-CoA => (S)-3-Hydroxybutanoyl-CoA. (S)-3-Hydroxybutanoyl-CoA <=> Crotonoyl-CoA + H2O (R03026, EC 4.2.1.17). Catalysed by enoyl-CoA hydratase: echA8_1 (BWL13_02550).
* Acetoacetyl-CoA => Acetyl-CoA. 2 Acetyl-CoA <=> CoA + Acetoacetyl-CoA (R00238, EC 2.3.1.9). Catalysed by acetyl-CoA C-acetyltransferase: BWL13_01591, bktB (BWL13_02552).
